Organism: Sphingomonas carotinifaciens. Proteins placed by automatic annotation (unreviewed entries).

Sub-pathway: L-tryptophan from chorismate
Step 2 of 5: anthranilate phosphoribosyltransferase (EC 2.4.2.18). Genes: trpD (SAMN05216557_102210, A0A1G7IEF3)
  N-(5-phospho-beta-D-ribosyl)anthranilate + diphosphate = 5-phospho-alpha-D-ribose 1-diphosphate + anthranilate [RHEA:11768]
Step 3 of 5: phosphoribosylanthranilate isomerase (EC 5.3.1.24). Genes: trpF (SAMN05216557_106142, A0A1G7PBZ2)
  N-(5-phospho-beta-D-ribosyl)anthranilate = 1-(2-carboxyphenylamino)-1-deoxy-D-ribulose 5-phosphate [RHEA:21540]
Step 4 of 5: indole-3-glycerol-phosphate synthase (EC 4.1.1.48). Genes: trpC (SAMN05216557_102211, A0A1G7IEA2)
  1-(2-carboxyphenylamino)-1-deoxy-D-ribulose 5-phosphate + H(+) = (1S,2R)-1-C-(indol-3-yl)glycerol 3-phosphate + CO2 + H2O [RHEA:23476]
Step 5 of 5: tryptophan synthase (EC 4.2.1.20). Genes: trpB (SAMN05216557_106143, A0A1G7PC11), trpA (SAMN05216557_106144, A0A1G7PC32)
  (1S,2R)-1-C-(indol-3-yl)glycerol 3-phosphate + L-serine = D-glyceraldehyde 3-phosphate + L-tryptophan + H2O [RHEA:10532]

Pathway: L-tryptophan biosynthesis (amino-acid biosynthesis) in Sphingomonas carotinifaciens.
